# Protein biosynthesis > ribosome biogenesis > large ribosomal subunit (LSU) > LSU processome > 60S ribosomal subunit cytoplasmic maturation > maturation factor (NSA2)

Organism: Beta vulgaris
Source: MapMan bin assignment (PLAZA 5.0)

Genes assigned to this bin (1):
- EL10Ac5g12966

Identifier: 17.1.2.2.3.3
Parent bin: Protein biosynthesis > ribosome biogenesis > large ribosomal subunit (LSU) > LSU processome > 60S ribosomal subunit cytoplasmic maturation
